Oxidative phosphorylation in Rhinopithecus bieti

Class: Energy metabolism. Proteins placed by automatic annotation (unreviewed entries).

Member: cytochrome-c oxidase (EC 7.1.1.9). Genes: ENSRBIG00000000016.1 (F4YTX1)
  4 Fe(II)-[cytochrome c] + O2 + 8 H(+)(in) = 4 Fe(III)-[cytochrome c] + 2 H2O + 4 H(+)(out) [RHEA:11436]
Other members. Genes: ENSRBIG00000001152.1 (A0A2K6JMG5), ENSRBIG00000003521.1 (A0A2K6JNS8), ENSRBIG00000005091.1 (A0A2K6JPN9), ENSRBIG00000011113.1 (A0A2K6JT80), ENSRBIG00000011639.1 (A0A2K6JTJ0), ENSRBIG00000013868.1 (A0A2K6JV58), ENSRBIG00000014916.1 (A0A2K6JVV4), ENSRBIG00000017477.1 (A0A2K6JXC3), ENSRBIG00000024413.1 (A0A2K6K2N4), ENSRBIG00000024859.1 (A0A2K6K368), ENSRBIG00000031130.1 (A0A2K6KS38), ENSRBIG00000032499.1 (A0A2K6L0C4), ENSRBIG00000032596.1 (A0A2K6L0W1), ENSRBIG00000009209.1 (A0A2K6L335), ENSRBIG00000034905.1 (A0A2K6LEH9), ENSRBIG00000034953.1 (A0A2K6LEN6), ENSRBIG00000034986.1 (A0A2K6LEX6), ENSRBIG00000035132.1 (A0A2K6LFU8), ENSRBIG00000036759.1 (A0A2K6LQD3), ENSRBIG00000039357.1 (A0A2K6M5H7), ENSRBIG00000044806.1 (A0A2K6N5G1), COX7B2 (A0AAJ7HG20)
